# Protein translocation > peroxisome > importomer translocation system > receptor monoubiquitination system > ubiquitin ligase component Pex12

Organism: Chenopodium quinoa
Source: MapMan bin assignment (PLAZA 5.0)

Genes assigned to this bin (2):
- AUR62004828
- LOC110704549 (peroxisome biogenesis protein 12)

Identifier: 23.4.1.3.2
Parent bin: Protein translocation > peroxisome > importomer translocation system > receptor monoubiquitination system
